Organism: Schumannella soli. Proteins placed by automatic annotation (unreviewed entries).

Member: glucosamine-1-phosphate N-acetyltransferase (EC 2.3.1.157); UDP-N-acetylglucosamine diphosphorylase (EC 2.7.7.23). Genes: glmU (FJ657_07445, A0A506Y1E0)
  alpha-D-glucosamine 1-phosphate + acetyl-CoA = N-acetyl-alpha-D-glucosamine 1-phosphate + CoA + H(+) [RHEA:13725]
  N-acetyl-alpha-D-glucosamine 1-phosphate + UTP + H(+) = UDP-N-acetyl-alpha-D-glucosamine + diphosphate [RHEA:13509]

Pathway: LPS lipid A biosynthesis (bacterial outer membrane biogenesis) in Schumannella soli.
